Organism: Spirodela polyrhiza
Source: MapMan bin assignment (PLAZA 5.0)

Protein (1):
Spipo23G0015700

Tethering protein (2):
Spipo16G0019300, Spipo16G0053900

MapMan bin: Lipid metabolism > lipid trafficking > endoplasmic reticulum-plasma membrane lipid transfer
Identifier: 5.8.1
Parent bin: Lipid metabolism > lipid trafficking
Child terms with annotated genes: Lipid metabolism > lipid trafficking > endoplasmic reticulum-plasma membrane lipid transfer > lipid transfer protein (ORP3a) (1); Lipid metabolism > lipid trafficking > endoplasmic reticulum-plasma membrane lipid transfer > endoplasmic reticulum-plasma membrane tethering protein (SYTa/b/c) (2)
